Pathway: Glyoxylate and dicarboxylate metabolism - Thermococcus cleftensis
KEGG pathway thm00630
Organism: Thermococcus cleftensis (Prokaryotes > Archaea > Methanobacteriota > Thermococcus)
The steps and any description are KEGG's general ones. This genome's genes are matched to them by orthology.
Class: Metabolism > Carbohydrate metabolism

## Propanoyl-CoA metabolism, propanoyl-CoA => succinyl-CoA (module M00741, partly present)
1) Propanoyl-CoA => (S)-Methylmalonyl-CoA. Reaction R01859. No gene is listed for this step.
2) (S)-Methylmalonyl-CoA => (R)-Methylmalonyl-CoA. (R)-Methylmalonyl-CoA <=> (S)-Methylmalonyl-CoA (R02765, EC 5.1.99.1). Catalysed by methylmalonyl-CoA/ethylmalonyl-CoA epimerase: CL1_1611.
3) (R)-Methylmalonyl-CoA <=> Succinyl-CoA (R00833, EC 5.4.99.2). Catalysed by methylmalonyl-CoA mutase, N-terminal domain: CL1_1571; methylmalonyl-CoA mutase, C-terminal domain: CL1_1609.

## Further reactions
- Acetyl-CoA => Acetoacetyl-CoA. 2 Acetyl-CoA <=> CoA + Acetoacetyl-CoA (R00238, EC 2.3.1.9). Catalysed by acetyl-CoA C-acetyltransferase: CL1_1404.
- (2S)-Ethylmalonyl-CoA <=> (2R)-Ethylmalonyl-CoA (R09979, EC 5.1.99.1). Catalysed by methylmalonyl-CoA/ethylmalonyl-CoA epimerase: CL1_1611.
- D-Ribulose 1,5-bisphosphate => 2-Phosphoglycolate + 3-Phospho-D-glycerate. D-Ribulose 1,5-bisphosphate + Oxygen <=> 3-Phospho-D-glycerate + 2-Phosphoglycolate (R03140, EC 4.1.1.39). Catalysed by ribulose-bisphosphate carboxylase large chain: CL1_1487.
- 2-Phosphoglycolate => Glycolate. 2-Phosphoglycolate + H2O <=> Glycolate + Orthophosphate (R01334, EC 3.1.3.18). Catalysed by phosphoglycolate phosphatase: CL1_0354; phosphoglycolate phosphatase: CL1_0860.
- Glyoxylate + L-Glutamate => 2-Oxoglutarate + Glycine. Glycine + 2-Oxoglutarate <=> Glyoxylate + L-Glutamate (R00372, EC 2.6.1.-). Catalysed by 2-aminoadipate transaminase: CL1_1397; glyoxylate aminotransferase: CL1_0451.
- Glyoxylate => Glycine. L-Alanine + Glyoxylate <=> Pyruvate + Glycine (R00369, EC 2.6.1.-). Catalysed by 2-aminoadipate transaminase: CL1_1397; glyoxylate aminotransferase: CL1_0451.
- Glycine => L-Serine. 5,10-Methylenetetrahydrofolate + Glycine + H2O <=> Tetrahydrofolate + L-Serine (R00945, EC 2.1.2.1). Catalysed by glycine hydroxymethyltransferase: CL1_1869.
- Hydroxypyruvate => D-Glycerate. D-Glycerate + NAD+ <=> Hydroxypyruvate + NADH + H+ (R01388, EC 1.1.1.26). Catalysed by glyoxylate reductase: CL1_0118, CL1_1749.
- Glycine => Ammonia. Glycine + Tetrahydrofolate + NAD+ <=> 5,10-Methylenetetrahydrofolate + Ammonia + CO2 + NADH + H+ (R01221, EC 1.4.1.27). Catalysed by glycine cleavage system P protein (glycine dehydrogenase) subunit 1: CL1_0436; glycine cleavage system P protein (glycine dehydrogenase) subunit 2: CL1_0437; glycine cleavage system T protein (aminomethyltransferase): CL1_1227; glycine cleavage system H protein: CL1_1436.
- Formate <=> CO2. Formate + NAD+ <=> H+ + CO2 + NADH (R00519, EC 1.17.1.9). Catalysed by formate dehydrogenase iron-sulfur subunit: CL1_1147.
- Glycolate <=> Glyoxylate. Glycolate + NAD+ <=> Glyoxylate + NADH + H+ (R00717, EC 1.1.1.26). Catalysed by glyoxylate reductase: CL1_0118, CL1_1749.
- L-Glutamate => L-Glutamine. ATP + L-Glutamate + Ammonia <=> ADP + Orthophosphate + L-Glutamine (R00253, EC 6.3.1.2). Catalysed by glutamine synthetase: CL1_0909.

## Compounds on the reference map, across all species
Oxygen; CO2; Ammonia; Pyruvate; Acetyl-CoA; L-Glutamate; 2-Oxoglutarate; Hydrogen peroxide; Acetate; Oxaloacetate; Glycine; Succinate; Glyoxylate; Formate; L-Glutamine; L-Serine; Succinyl-CoA; Propanoyl-CoA; Glycerone phosphate; Butanoyl-CoA; (S)-Malate; Citrate; Glycolate; Hydroxypyruvate; 3-Phospho-D-glycerate; Oxalate; D-Glycerate; Glycolaldehyde; Isocitrate; Oxalyl-CoA; Acetoacetyl-CoA; cis-Aconitate; meso-Tartaric acid; 2-Phospho-D-glycerate; (S)-Methylmalonyl-CoA; Formyl-CoA; Crotonoyl-CoA; Pentanoyl-CoA; (R,R)-Tartaric acid; Dihydroxyfumarate; 2-Phosphoglycolate; 4-Hydroxy-2-oxoglutarate; 2-Hydroxy-3-oxopropanoate; D-Ribulose 1,5-bisphosphate; (R)-Methylmalonyl-CoA; Ethylene glycol; Mesaconate; 3-Ethylmalate; 3-Oxalomalate; 3-Propylmalate; Formyl phosphate; 2-Hydroxy-3-oxoadipate; 2-Hydroxy-3-oxosuccinate; trans-2,3-Epoxysuccinate; (R)-3-Hydroxybutanoyl-CoA; L-threo-3-Methylaspartate; L-Malyl-CoA; L-erythro-3-Methylmalyl-CoA; 2-Methylfumaryl-CoA; N-Formylderivatives; (2S)-Ethylmalonyl-CoA; (2S)-Methylsuccinyl-CoA; (2R)-Ethylmalonyl-CoA; D-Ribulose 1-phosphate

## Modules complete in this genome
- Pentose bisphosphate pathway (nucleoside degradation), archaea, nucleoside/NMP => 3-PGA/glycerone phosphate (M00968)

## Related pathways
- Glycolysis / Gluconeogenesis; Citrate cycle (TCA cycle); Pentose phosphate pathway; Fatty acid degradation; Purine metabolism; Alanine, aspartate and glutamate metabolism; Glycine, serine and threonine metabolism; Pyruvate metabolism; Vitamin B6 metabolism; Nitrogen metabolism
